A KEGG organism pathway
Organism: Heliorestis convoluta (Prokaryotes > Bacteria > Clostridia > Heliorestis)
Derived from the reference map by orthology, which does not show that the pathway is active here.

Reaction sequence 1:
Step 1: L-Valine <=> 3-Methyl-2-oxobutanoic acid. L-Valine + 2-Oxoglutarate <=> 3-Methyl-2-oxobutanoic acid + L-Glutamate (R01214, EC 2.6.1.42). Catalysed by branched-chain amino acid aminotransferase: FTV88_0906, FTV88_0228.
Step 2: 3-Methyl-2-oxobutanoic acid => 2-Dehydropantoate. 5,10-Methylenetetrahydrofolate + 3-Methyl-2-oxobutanoic acid + H2O <=> Tetrahydrofolate + 2-Dehydropantoate (R01226, EC 2.1.2.11). Catalysed by 3-methyl-2-oxobutanoate hydroxymethyltransferase: panB (FTV88_1372).
Step 3: 2-Dehydropantoate <=> (R)-Pantoate. (R)-Pantoate + NADP+ <=> 2-Dehydropantoate + NADPH + H+ (R02472, EC 1.1.1.169). Catalysed by 2-dehydropantoate 2-reductase: FTV88_1002, FTV88_1373.
Step 4: New starting compound: L-Aspartate => beta-Alanine. L-Aspartate <=> beta-Alanine + CO2 (R00489, EC 4.1.1.11). Catalysed by aspartate 1-decarboxylase: panD (FTV88_2664).
Step 5: (R)-Pantoate + beta-Alanine => Pantothenate. ATP + (R)-Pantoate + beta-Alanine <=> AMP + Diphosphate + Pantothenate (R02473, EC 6.3.2.1). Catalysed by pantoate--beta-alanine ligase: panC (FTV88_2663).

Reaction sequence 2:
Step 1: Pantothenate => D-4'-Phosphopantothenate. ATP + Pantothenate <=> ADP + D-4'-Phosphopantothenate (R03018, EC 2.7.1.33). Catalysed by type III pantothenate kinase: FTV88_2668, FTV88_3211.
Step 2: D-4'-Phosphopantothenate => (R)-4'-Phosphopantothenoyl-L-cysteine. CTP + D-4'-Phosphopantothenate + L-Cysteine <=> CMP + Diphosphate + (R)-4'-Phosphopantothenoyl-L-cysteine (R04231, EC 6.3.2.5). Catalysed by phosphopantothenoylcysteine decarboxylase / phosphopantothenate---cysteine ligase: coaBC (FTV88_1877).
Step 3: (R)-4'-Phosphopantothenoyl-L-cysteine => Pantetheine 4'-phosphate. (R)-4'-Phosphopantothenoyl-L-cysteine <=> Pantetheine 4'-phosphate + CO2 (R03269, EC 4.1.1.36). Catalysed by phosphopantothenoylcysteine decarboxylase / phosphopantothenate---cysteine ligase: coaBC.
Step 4: Pantetheine 4'-phosphate <=> Dephospho-CoA. ATP + Pantetheine 4'-phosphate <=> Diphosphate + Dephospho-CoA (R03035, EC 2.7.7.3). Catalysed by pantetheine-phosphate adenylyltransferase: coaD (FTV88_2006).
Step 5: Dephospho-CoA => CoA. ATP + Dephospho-CoA <=> ADP + CoA (R00130, EC 2.7.1.24). Catalysed by dephospho-CoA kinase: coaE (FTV88_3004).

Further reactions:
* CoA + Apo-[acyl-carrier protein] => Acyl-carrier protein + Adenosine 3',5'-bisphosphate. CoA + Apo-[acyl-carrier protein] <=> Adenosine 3',5'-bisphosphate + Acyl-carrier protein (R01625, EC 2.7.8.7). Catalysed by holo-[acyl-carrier protein] synthase: acpS (FTV88_3038).
* Pyruvate => (S)-2-Acetolactate. (S)-2-Acetolactate + CO2 <=> 2 Pyruvate (R00226, EC 2.2.1.6). Catalysed by acetolactate synthase I/II/III large subunit: FTV88_0232, FTV88_1678; acetolactate synthase I/III small subunit: FTV88_0230, FTV88_1679.
* (S)-2-Acetolactate => (R)-2,3-Dihydroxy-3-methylbutanoate. (R)-2,3-Dihydroxy-3-methylbutanoate + NADP+ <=> (S)-2-Acetolactate + NADPH + H+ (R04439, EC 1.1.1.86). Catalysed by ketol-acid reductoisomerase: ilvC (FTV88_0231).
* (R)-2,3-Dihydroxy-3-methylbutanoate => 3-Methyl-2-oxobutanoic acid. (R)-2,3-Dihydroxy-3-methylbutanoate <=> 3-Methyl-2-oxobutanoic acid + H2O (R04441, EC 4.2.1.9). Catalysed by dihydroxy-acid dehydratase: ilvD (FTV88_0229).
* Pantetheine => Pantetheine 4'-phosphate. ATP + Pantetheine <=> ADP + Pantetheine 4'-phosphate (R02971, EC 2.7.1.33). Catalysed by type III pantothenate kinase: FTV88_2668, FTV88_3211.
* N-((R)-Pantothenoyl)-L-cysteine => (R)-4'-Phosphopantothenoyl-L-cysteine. ATP + N-((R)-Pantothenoyl)-L-cysteine <=> ADP + (R)-4'-Phosphopantothenoyl-L-cysteine (R04391, EC 2.7.1.33). Catalysed by type III pantothenate kinase: FTV88_2668, FTV88_3211.

The pathway described above: Pantothenate and CoA biosynthesis - Heliorestis convoluta
KEGG pathway hcv00770
Class: Metabolism > Metabolism of cofactors and vitamins

Modules complete in this genome:
* Valine/isoleucine biosynthesis, pyruvate => valine / 2-oxobutanoate => isoleucine (M00019)
* Pantothenate biosynthesis, valine/L-aspartate => pantothenate (M00119)
* Coenzyme A biosynthesis, pantothenate => CoA (M00120)
